Nucleotide salvage pathway in Fusobacterium necrophorum subsp funduliforme Fnf 1007
Subsystem of AGORA2 Fusobacterium necrophorum subsp funduliforme Fnf 1007, a genome-scale metabolic model of Fusobacterium necrophorum subsp funduliforme Fnf 1007, version 2.01. It holds 4 reactions and 5 genes.

- Adenine + 5-Phospho-alpha-D-ribose 1-diphosphate => AMP + Diphosphate in the cytosol. Adenine Phosphoribosyltransferase (EC 2.4.2.7, 2.4.2.8), encoded by HMPREF1127_RS05970 or WP_005958208.1. Rhea 16612; KEGG R00190; MetaNetX MNXR95482.
- Guanine + 5-Phospho-alpha-D-ribose 1-diphosphate => GMP + Diphosphate in the cytosol. Guanine Phosphoribosyltransferase (EC 2.4.2.22, 2.4.2.7, 2.4.2.8), encoded by HMPREF1127_RS06460. Rhea 25427; KEGG R01229; MetaNetX MNXR100409.
- Hypoxanthine + 5-Phospho-alpha-D-ribose 1-diphosphate => IMP + Diphosphate in the cytosol. Hypoxanthine Phosphoribosyltransferase (Hypoxanthine) (EC 2.4.2.8), encoded by HMPREF1127_RS06460. Rhea 17976; KEGG R01132; MetaNetX MNXR100752.
- 5-Phospho-alpha-D-ribose 1-diphosphate + uracil => Diphosphate + UMP in the cytosol. uracil phosphoribosyltransferase (EC 2.4.2.9), encoded by (HMPREF1127_RS02085 or WP_005960498.1) and unknown gene. KEGG R00966; MetaNetX MNXR105142.

Genes: HMPREF1127_RS05970, WP_005958208.1, HMPREF1127_RS06460, HMPREF1127_RS02085, WP_005960498.1